Organism: Eucalyptus grandis
Source: MapMan bin assignment (PLAZA 5.0)

Genes assigned to this bin (1):
- LOC104433053 (vacuolar fusion protein CCZ1 homolog B)

MapMan bin: Vesicle trafficking > post-Golgi trafficking > vesicle tethering > RAB5-RAB7-dependent pathway > MON1-CCZ1 RAB7 nucleotide exchange factor complex > component CCZ1
Identifier: 22.3.4.5.5.2
Parent bin: Vesicle trafficking > post-Golgi trafficking > vesicle tethering > RAB5-RAB7-dependent pathway > MON1-CCZ1 RAB7 nucleotide exchange factor complex
